Pathway: Homologous recombination - Staphylococcus kloosii
KEGG pathway skl03440
Organism: Staphylococcus kloosii (Prokaryotes > Bacteria > Bacilli > Staphylococcus)
Genes are placed on KEGG's reference pathway by orthology. The organism may not use every step.
Class: Genetic Information Processing > Replication and repair

Homologous recombination (HR) is essential for the accurate repair of DNA double-strand breaks (DSBs), potentially lethal lesions. HR takes place in the late S-G2 phase of the cell cycle and involves the generation of a single-stranded region of DNA, followed by strand invasion, formation of a Holliday junction, DNA synthesis using the intact strand as a template, branch migration and resolution. It is investigated that RecA/Rad51 family proteins play a central role. The breast cancer susceptibility protein Brca2 and the RecQ helicase BLM (Bloom syndrome mutated) are tumor suppressors that maintain genome integrity, at least in part, through HR.

Genes
* C7J89_00235: DNA polymerase III subunit delta' [K02341; EC 2.7.7.7]
* C7J89_00270: recombination protein RecR [K06187]
* C7J89_00280: DNA polymerase III subunit gamma/tau [K02343; EC 2.7.7.7]
* C7J89_01025: single-stranded DNA-binding protein [K03111]
* C7J89_01475: DNA polymerase III subunit beta [K02338; EC 2.7.7.7]
* C7J89_01490: DNA replication/repair protein RecF [K03629]
* C7J89_05490: single-stranded DNA-binding protein [K03111]
* C7J89_06015: DNA polymerase III subunit epsilon [K02342; EC 2.7.7.7]
* C7J89_07415: DNA polymerase III subunit alpha [K02337; EC 2.7.7.7]
* C7J89_07470: DNA polymerase I [K02335; EC 2.7.7.7]
* C7J89_07685: Holliday junction branch migration protein RuvA [K03550]
* C7J89_07690: Holliday junction branch migration DNA helicase RuvB [K03551; EC 5.6.2.4]
* recJ (C7J89_07715): single-stranded-DNA-specific exonuclease RecJ [K07462; EC 3.1.-.-]
* C7J89_07805: ATP-dependent RecD-like DNA helicase [K03581; EC 3.1.11.5]
* C7J89_07945: DNA polymerase III subunit delta [K02340; EC 2.7.7.7]
* recO (C7J89_08045): DNA repair protein RecO [K03584]
* recA (C7J89_09360): recombinase RecA [K03553]
* polC (C7J89_09480): PolC-type DNA polymerase III [K03763; EC 2.7.7.7]
* C7J89_09690: ATP-dependent DNA helicase RecG [K03655; EC 5.6.2.4]
* C7J89_09780: primosomal protein N' [K04066; EC 5.6.2.4]
* C7J89_10780: single-stranded DNA-binding protein [K03111]
